Glutathione metabolism in Arcobacter thermotolerans D2610
Subsystem of 1032071.3 (emmamglass/PATHGENN), a genome-scale metabolic model of Arcobacter thermotolerans D2610. It holds 8 reactions and 8 genes.
The model file names no subsystems; reactions are grouped by the subsystem or pathway that their identifiers have in BiGG, VMH, KEGG or MetaCyc, so a group may be only a fragment of its pathway.
Identifiers like ask:EI285_05835 are KEGG genes, often of other species, which seem to stand in for this genome's matching genes.

reaction | equation | compartment | EC | gene rule | PMID
rxn33806_c: Isocitrate Dehydrogenase (Nadp+) | NADP + Isocitrate => NADPH + CO2 + 2-Oxoglutarate | cytosol | 1.1.1.42 | ask:EI285_05835 | -
rxn31689_c: Cytosol Aminopeptidase | R-S-Cysteinylglycine + H2O <=> R-S-Alanine + Glycine | cytosol | 3.4.11.1, 3.4.11.2, 3.4.11.23 | acre:ACRYA_1536 or acre:ACRYA_0953 | -
rxn32991_c: L-cysteinylglycine dipeptidase | Cys-Gly + H2O <=> L-Cysteine + Glycine | cytosol | 3.4.11.1, 3.4.11.2, 3.4.11.23 | acre:ACRYA_1536 or acre:ACRYA_0953 | -
rxn12049_c: S-adenosylmethioninamine:cadaverine 3-aminopropyltransferase | Cadaverine + S-Adenosylmethioninamine <=> Aminopropylcadaverine + H+ + 5-Methylthioadenosine | cytosol | 2.5.1.16 | acre:ACRYA_1925 | -
rxn32133_c: Glutathione Reductase (Nadph) | Oxidized glutathione + NADPH + H+ <=> NADP + 2 GSH | cytosol | 1.6.4.2, 1.8.1.7 | mzh:Mzhil_1631 | -
rxn01403_c: gamma-L-Glutamyl-L-cysteinyl-glycine:spermidine ligase (ADP-forming) | Spermidine + ATP + GSH => Glutathionylspermidine + ADP + Phosphate + H+ | cytosol | 6.3.1.8, 6.3.1.9 | zal:AZF00_15680 | -
rxn01404_c: gamma-L-Glutamyl-L-cysteinyl-glycine:spermidine amidase | H2O + Glutathionylspermidine <=> GSH + Spermidine | cytosol | 3.5.1.-, 3.5.1.78 | zal:AZF00_15680 | -
rxn33349_c: GLUTATHIONE PEROXIDASE 6 | H2O2 + 2 GSH => 2 H2O + Oxidized glutathione | cytosol | 1.11.1.9 | acre:ACRYA_0477 or ahs:AHALO_1654 | -

Genes: ask:EI285_05835, acre:ACRYA_1536, acre:ACRYA_0953, mzh:Mzhil_1631, zal:AZF00_15680, acre:ACRYA_1925, acre:ACRYA_0477, ahs:AHALO_1654